Organism: Mannheimia bovis. Proteins placed by automatic annotation (unreviewed entries).

Sub-pathway: D-alanine from L-alanine
Step 1 of 1: alanine racemase (EC 5.1.1.1). Genes: alr (ICJ55_05455, A0A7H1C5B5)
  L-alanine = D-alanine [RHEA:20249]

Pathway: D-alanine biosynthesis (amino-acid biosynthesis) in Mannheimia bovis.
